EMBL GEMs Legionella saoudiensis LH SWC: NAD Metabolism
Organism: Legionella saoudiensis LH SWC
4 reactions and 2 genes.
The model file names no subsystems; reactions are grouped by the subsystem or pathway that their identifiers have in BiGG, VMH, KEGG or MetaCyc, so a group may be only a fragment of its pathway.

reaction | equation | compartment | EC | gene rule | PMID
NADS2: Nicotinate-mononucleotide adenylyltransferase | ATP + Deamino-NAD+ + L-Glutamine + H2O -> AMP + L-Glutamate + H+ + NAD+ + Diphosphate | cytosol | 6.3.5.1 | WP_058535865.1 | -
NMNHYD: Nicotinamide ribonucleotide phosphohydrolase | H2O + NMN -> Phosphate + N Ribosylnicotinamide C11H15N2O5 | cytosol | 3.1.3.5 | WP_058533374.1 | -
NP1: Nucleotide phosphatase | H+ + Nicotinate + Alpha-D-Ribose 1-phosphate -> Phosphate + Nicotinate D-ribonucleoside | cytosol | 2.4.2.1 | - | -
NICRNS: Nicotinate D-ribonucleotide synthase (ATP) | ATP + Nicotinate D-ribonucleoside -> ADP + H+ + Nicotinate D-ribonucleotide | cytosol | 2.7.1.173 | WP_058533374.1 | -